A KEGG organism pathway
Organism: Carnobacterium viridans (Prokaryotes > Bacteria > Bacilli > Carnobacterium)
Genes are placed on KEGG's reference pathway by orthology. The organism may not use every step.
Only part of this genome's gene assignments is listed here.

## Genes
* atpB (LHA31_10800): F-type H+-transporting ATPase subunit a [K02108]
* atpF (LHA31_10810): F-type H+-transporting ATPase subunit b [K02109]
* atpE (LHA31_10805): F-type H+-transporting ATPase subunit c [K02110]
* atpA (LHA31_10820): F-type H+/Na+-transporting ATPase subunit alpha [K02111; EC 7.1.2.2, 7.2.2.1]
* atpD (LHA31_10830): F-type H+/Na+-transporting ATPase subunit beta [K02112; EC 7.1.2.2, 7.2.2.1]
* LHA31_10835: F0F1 ATP synthase subunit epsilon [K02114]
* LHA31_01925: V-type ATP synthase subunit D [K02120]
* LHA31_01950: ATPase [K02121]

This pathway is Oxidative phosphorylation - Carnobacterium viridans.
KEGG pathway cvd00190
Class: Metabolism > Energy metabolism

## Modules complete in this genome
* F-type ATPase, prokaryotes and chloroplasts (M00157)
